One subsystem of EMBL GEMs Geodermatophilus taihuensis DSM 45962, a genome-scale metabolic model of Geodermatophilus taihuensis DSM 45962: 5 reactions and 2 genes.
The model file names no subsystems; reactions are grouped by the subsystem or pathway that their identifiers have in BiGG, VMH, KEGG or MetaCyc, so a group may be only a fragment of its pathway.

1. 3  nucleotidase  3  AMP, EC 3.1.3.6
   H2O + 3'-AMP → Adenosine + Phosphate  (cytosol)
   Genes: WP_091561090.1

2. 3  nucleotidase  3  UMP, EC 3.1.3.6
   H2O + 3'-UMP → Phosphate + Uridine  (cytosol)
   Genes: WP_091561090.1

3. 3  nucleotidase  3  cMP, EC 3.1.3.6
   H2O + 3'-cmp → Cytidine + Phosphate  (cytosol)
   Genes: WP_091561090.1

4. 3  nucleotidase  guanosine 3  phosphate, EC 3.1.3.6
   H2O + 3'-GMP → Guanosine + Phosphate  (cytosol)
   Genes: WP_091561090.1

5. Uricase, EC 1.7.3.3
   2 H2O + O2 + Urate → Allantoin + CO2 + Hydrogen peroxide  (cytosol)
   Genes: WP_091553193.1

Subsystem: Nucleotides and nucleic acids